# RNA > regulation of transcription > SBP,Squamosa promoter binding protein family

Organism: Physcomitrium patens
Source: MapMan bin assignment (MapMan 3, cosmoss V1.6)

Genes assigned to this bin (6):
Pp1s118_9V6.1, Pp1s194_61V6.1, Pp1s23_77V6.1, Pp1s252_40V6.1, Pp1s337_52V6.1, Pp1s50_127V6.1

Identifier: 27.3.28
Parent bin: RNA > regulation of transcription
